Amino acid metabolism > biosynthesis > shikimate family > shikimate pathway > 5-enolpyruvyl-shikimate 3-phosphate (EPSP) synthase
Helianthus annuus, MapMan bin assignment (PLAZA 5.0)

Identifier: 4.1.5.1.5
Parent bin: Amino acid metabolism > biosynthesis > shikimate family > shikimate pathway

Genes assigned to this bin (2):
- HanXRQChr04g0122731
- HanXRQChr16g0520001
